Organism: Beta vulgaris subsp. vulgaris
Source: MapMan bin assignment (MapMan store resource 534)

Genes assigned to this bin (1):
- bv2_037870_poei

MapMan bin: Protein homeostasis > ubiquitin-proteasome system > ubiquitin-fold protein deconjugation > RUB deconjugation > COP9 signalosome complex > component CSN8
Identifier: 19.2.3.3.1.8
Parent bin: Protein homeostasis > ubiquitin-proteasome system > ubiquitin-fold protein deconjugation > RUB deconjugation > COP9 signalosome complex
